Exchange and demand reactions in unclassified Muribaculaceae (metagenomic species pangenome msp_0531)
Subsystem of Gut microbiome atlas model msp_0531, a genome-scale metabolic model of unclassified Muribaculaceae (metagenomic species pangenome msp_0531). It holds 137 reactions.

Boundary reactions, boundary, both ways: Cl-; Cu2+; Mg; Ca2+; H2O; H2; Fe2+; fe3; L-Alanine; L-Arginine; L-Asparagine; L-Aspartate; L-Cysteine; L-Glutamate; L-Glutamine; L-Histidine; L-Isoleucine; L-Leucine; L-Lysine; L-Methionine; L-Phenylalanine; L-Threonine; L-Tryptophan; L-Tyrosine; L-Valine; Glycine; L-Proline; Mn2+; Co2+; Folate; H+; Zn2+; L-Serine.

Boundary reactions, boundary, enters the system: Sulfate; Phosphate; D-Glucose; Adenosine; AMP; Deoxyadenosine; Deoxycytidine; D-Ribose; Heme; HYXN; Inosine; LACT; L-Arabinose; Maltose; Niacin; Pyridoxal; Riboflavin; Sucrose; Thyminose; Uracil; Uridine; D-Arabinose; PAN; D-Fructose; D-Mannose; L-Rhamnose; beta D-Galactose; Starch; Melibiose.

Boundary reactions, boundary, closed by default: NH3; O2; Amylotriose; BIOT; Cytidine; Cytosine; D-Alanine; Deoxyguanosine; Deoxyinosine; Deoxyuridine; D-Serine; GLUM; Glycerol; GSH; Guanine; Homocysteine; L-Inositol; PPi; XAN; 5'-Deoxyadenosine; Calomide; Carnosine; Cbl; Citrate; Cys-Gly; Dulcose; Glycolaldehyde; Maltohexaose; Methanol; N-Acetyl-D-glucosamine; Putrescine; Sorbitol; Spermidine; Taurine; Thiamin; Oxidized glutathione; Adenine; Nicotinamide; D-Glutamate; N-Acetyl-D-mannosamine; Siroheme; Pimelate; Menaquinone 7; 2-Demethylmenaquinone 8; Menaquinone 8; Ubiquinone-8; ABEE; Neu5Ac; Nicotinamide ribonucleotide; 1,2-Diacyl-sn-glycerol dioctadecanoyl; Oxalate; L-Fucose; Arabinan; Amylose; Melitose; H2O2; Sulfite; N2.

Boundary reactions, boundary, leaves the system: Biomass; Butyrate; D-Lactate; Ethanol; Formate; Propionate; CO2; Acetate; Succinate; (S,S)-2,3-Butanediol; H2S; Acetaldehyde; Choline; Acetoacetate; Fumarate; indol; Isovaleric acid.